SCPL49
Organism: Arabidopsis thaliana
Protein name: Serine carboxypeptidase-like 49

Receptors in cell-cell communication lists:
1. CESA4 (Cellulose synthase A catalytic subunit 4 [UDP-forming]): listed by PlantPhoneDB; from STRING
2. IRX1: listed by PlantPhoneDB; from STRING